Glycine, serine and threonine metabolism - Erwinia pyrifoliae DSM 12163
KEGG pathway epr00260
Organism: Erwinia pyrifoliae DSM 12163 (Prokaryotes > Bacteria > Enterobacteria > Erwinia)
Projected from a reference pathway through KEGG orthologs, so not all of it need apply to this organism.
Class: Metabolism > Amino acid metabolism

Serine is derived from 3-phospho-D-glycerate, an intermediate of glycolysis, and glycine is derived from serine. Threonine is an essential amino acid, which animals cannot synthesize. In bacteria and plants, threonine is derived from aspartate.

## Threonine biosynthesis, aspartate => homoserine => threonine (module M00018, complete in this genome)
Step 1: L-Aspartate => 4-Phospho-L-aspartate. ATP + L-Aspartate <=> ADP + 4-Phospho-L-aspartate (R00480, EC 2.7.2.4). Catalysed by aspartate kinase: lysC (EPYR_03591); bifunctional aspartokinase / homoserine dehydrogenase 1: thrA (EPYR_00726); bifunctional aspartokinase / homoserine dehydrogenase 2: metL (EPYR_00160).
Step 2: 4-Phospho-L-aspartate => L-Aspartate 4-semialdehyde. L-Aspartate 4-semialdehyde + Orthophosphate + NADP+ <=> 4-Phospho-L-aspartate + NADPH + H+ (R02291, EC 1.2.1.11). Catalysed by aspartate-semialdehyde dehydrogenase: asd (EPYR_03719).
Step 3: L-Aspartate 4-semialdehyde <=> L-Homoserine. L-Homoserine + NAD+ <=> L-Aspartate 4-semialdehyde + NADH + H+ (R01773, EC 1.1.1.3). Catalysed by bifunctional aspartokinase / homoserine dehydrogenase 1: thrA; bifunctional aspartokinase / homoserine dehydrogenase 2: metL. Alternatively: L-Homoserine + NADP+ <=> L-Aspartate 4-semialdehyde + NADPH + H+ (R01775, EC 1.1.1.3). Catalysed by bifunctional aspartokinase / homoserine dehydrogenase 1: thrA; bifunctional aspartokinase / homoserine dehydrogenase 2: metL.
Step 4: L-Homoserine => O-Phospho-L-homoserine. ATP + L-Homoserine <=> ADP + O-Phospho-L-homoserine (R01771, EC 2.7.1.39). Catalysed by homoserine kinase: thrB (EPYR_00727).
Step 5: O-Phospho-L-homoserine => L-Threonine. O-Phospho-L-homoserine + H2O <=> L-Threonine + Orthophosphate (R01466, EC 4.2.3.1). Catalysed by threonine synthase: thrC (EPYR_00728).

## Serine biosynthesis, glycerate-3P => serine (module M00020, complete in this genome)
Step 1: 3-Phospho-D-glycerate <=> 3-Phosphonooxypyruvate. 3-Phospho-D-glycerate + NAD+ <=> 3-Phosphonooxypyruvate + NADH + H+ (R01513, EC 1.1.1.95). Catalysed by D-3-phosphoglycerate dehydrogenase / 2-oxoglutarate reductase: serA (EPYR_03190).
Step 2: 3-Phosphonooxypyruvate <=> O-Phospho-L-serine. O-Phospho-L-serine + 2-Oxoglutarate <=> 3-Phosphonooxypyruvate + L-Glutamate (R04173, EC 2.6.1.52). Catalysed by phosphoserine aminotransferase: serC (EPYR_02454).
Step 3: O-Phospho-L-serine => L-Serine. O-Phospho-L-serine + H2O <=> L-Serine + Orthophosphate (R00582, EC 3.1.3.3). Catalysed by phosphoserine phosphatase: serB (EPYR_00701).

## Betaine biosynthesis, choline => betaine (module M00555, complete in this genome)
Step 1: Choline => Betaine aldehyde. Choline + Acceptor <=> Betaine aldehyde + Reduced acceptor (R01025, EC 1.1.99.1). Catalysed by choline dehydrogenase: betA (EPYR_02018).
Step 2: Betaine aldehyde => Betaine. Betaine aldehyde + NAD+ + H2O <=> Betaine + NADH + 2 H+ (R02565, EC 1.2.1.8). Catalysed by betaine-aldehyde dehydrogenase: betB (EPYR_02019). Alternatively: Betaine aldehyde + NADP+ + H2O <=> Betaine + NADPH + 2 H+ (R02566, EC 1.2.1.8). Catalysed by betaine-aldehyde dehydrogenase: betB.

## Glycine cleavage system (module M00621, complete in this genome)
Step 1: Glycine + Lipoylprotein <=> [Protein]-S8-aminomethyldihydrolipoyllysine + CO2 (R03425, EC 1.4.4.2). Catalysed by glycine cleavage system P protein (glycine dehydrogenase): gcvP (EPYR_03178).
Step 2: [Protein]-S8-aminomethyldihydrolipoyllysine + Tetrahydrofolate <=> Dihydrolipoylprotein + 5,10-Methylenetetrahydrofolate + Ammonia (R04125, EC 2.1.2.10). Catalysed by glycine cleavage system T protein (aminomethyltransferase): gcvT (EPYR_03180).
Step 3: Dihydrolipoylprotein => Lipoylprotein. Dihydrolipoylprotein + NAD+ <=> Lipoylprotein + NADH + H+ (R03815, EC 1.8.1.4). Catalysed by dihydrolipoyl dehydrogenase: lpdA (EPYR_00836).
Step 4: From the substrate of step 2: Glycine + Tetrahydrofolate => Ammonia + 5,10-Methylenetetrahydrofolate. Glycine + Tetrahydrofolate + NAD+ <=> 5,10-Methylenetetrahydrofolate + Ammonia + CO2 + NADH + H+ (R01221, EC 1.4.1.27). Catalysed by glycine cleavage system P protein (glycine dehydrogenase): gcvP; dihydrolipoyl dehydrogenase: lpdA; glycine cleavage system T protein (aminomethyltransferase): gcvT; glycine cleavage system H protein: gcvH (EPYR_03179).

## Further reactions
L-Aspartate 4-semialdehyde => L-2,4-Diaminobutanoate. L-Glutamate + L-Aspartate 4-semialdehyde <=> 2-Oxoglutarate + L-2,4-Diaminobutanoate (R06977, EC 2.6.1.76). Catalysed by diaminobutyrate-2-oxoglutarate transaminase: dat (EPYR_00473).
Glycine <=> L-Serine. 5,10-Methylenetetrahydrofolate + Glycine + H2O <=> Tetrahydrofolate + L-Serine (R00945, EC 2.1.2.1). Catalysed by glycine hydroxymethyltransferase: glyA (EPYR_01084).
L-Serine => Pyruvate. L-Serine <=> Pyruvate + Ammonia (R00220, EC 4.3.1.17, 4.3.1.19). Catalysed by L-serine dehydratase: sdaA (EPYR_01724); threonine dehydratase: ilvA (EPYR_00183).
L-2,4-Diaminobutanoate => 1,3-Diaminopropane. L-2,4-Diaminobutanoate <=> 1,3-Diaminopropane + CO2 (R07650, EC 4.1.1.86). Catalysed by L-2,4-diaminobutyrate decarboxylase: ddc (EPYR_00474).
L-Threonine <=> Glycine. L-Threonine <=> Glycine + Acetaldehyde (R00751, EC 4.1.2.48). Catalysed by threonine aldolase: ltaA (EPYR_02482).
Glycine => Guanidinoacetate. L-Arginine + Glycine <=> L-Ornithine + Guanidinoacetate (R00565, EC 2.1.4.1). Catalysed by glycine amidinotransferase: hsvA (EPYR_00119), hsvA (EPYR_03348).
Glycine <=> L-Allothreonine. L-Allothreonine <=> Glycine + Acetaldehyde (R06171, EC 4.1.2.48). Catalysed by threonine aldolase: ltaA.
L-Allothreonine => L-2-Amino-3-oxobutanoic acid. L-Allothreonine + NADP+ <=> L-2-Amino-3-oxobutanoic acid + NADPH + H+ (R10851, EC 1.1.1.381). Catalysed by 3-hydroxy acid dehydrogenase / malonic semialdehyde reductase: ydfG (EPYR_01985).
L-Threonine => 2-Oxobutanoate. L-Threonine <=> 2-Oxobutanoate + Ammonia (R00996, EC 4.3.1.19). Catalysed by threonine dehydratase: ilvA.
L-Serine => Phosphatidylserine. CDP-diacylglycerol + L-Serine <=> CMP + Phosphatidylserine (R01800, EC 2.7.8.8). Catalysed by CDP-diacylglycerol---serine O-phosphatidyltransferase: pssA (EPYR_00954).
L-Serine => L-Tryptophan. L-Serine + Indoleglycerol phosphate <=> L-Tryptophan + D-Glyceraldehyde 3-phosphate + H2O (R02722, EC 4.2.1.20). Catalysed by tryptophan synthase alpha chain: trpA (EPYR_01795); tryptophan synthase beta chain: trpB (EPYR_01796).
D-Glycerate <=> Hydroxypyruvate. D-Glycerate + NAD+ <=> Hydroxypyruvate + NADH + H+ (R01388, EC 1.1.1.81). Catalysed by glyoxylate/hydroxypyruvate/2-ketogluconate reductase: yiaE (EPYR_03941); glyoxylate/hydroxypyruvate reductase: yiaE (EPYR_01573).
D-Glycerate <=> Hydroxypyruvate. D-Glycerate + NADP+ <=> Hydroxypyruvate + NADPH + H+ (R01392, EC 1.1.1.79, 1.1.1.81). Catalysed by glyoxylate/hydroxypyruvate/2-ketogluconate reductase: yiaE; glyoxylate/hydroxypyruvate reductase: yiaE.
D-Glycerate => 2-Phospho-D-glycerate. D-Glycerate + ATP <=> 2-Phospho-D-glycerate + ADP (R08572, EC 2.7.1.165). Catalysed by glycerate 2-kinase: glxK (EPYR_03079).
2-Phospho-D-glycerate <=> 3-Phospho-D-glycerate (R01518, EC 5.4.2.11). Catalysed by 2,3-bisphosphoglycerate-dependent phosphoglycerate mutase: gpmA (EPYR_02617); 2,3-bisphosphoglycerate-dependent phosphoglycerate mutase: gpmB (EPYR_00718).

## Compounds on the reference map, across all species
CO2; Ammonia; Pyruvate; Glycine; Glyoxylate; L-Aspartate; L-Serine; L-Tryptophan; L-Cysteine; Tetrahydrofolate; 2-Oxobutanoate; Choline; 5,10-Methylenetetrahydrofolate; Hydroxypyruvate; L-Threonine; 3-Phospho-D-glycerate; Sarcosine; D-Glycerate; L-Homoserine; Creatine; 5-Aminolevulinate; L-Aspartate 4-semialdehyde; Methylglyoxal; Betaine aldehyde; Guanidinoacetate; 2-Phospho-D-glycerate; Betaine; D-Serine; 1,3-Diaminopropane; O-Phospho-L-serine; N,N-Dimethylglycine; O-Phospho-L-homoserine; [Protein]-S8-aminomethyldihydrolipoyllysine; Aminoacetone; Lipoylprotein; L-Cystathionine; Phosphatidylserine; Dihydrolipoylprotein; 4-Phospho-L-aspartate; (R)-1-Aminopropan-2-ol; 3-Phosphonooxypyruvate; L-2,4-Diaminobutanoate; L-2-Amino-3-oxobutanoic acid; L-Allothreonine; Ectoine; N(gamma)-Acetyldiaminobutyrate; 5-Hydroxyectoine; N(alpha)-Acetyl-L-2,4-diaminobutyrate

## Modules complete in this genome
Serine biosynthesis, glycerate-3P => serine (M00020)
Threonine biosynthesis, aspartate => homoserine => threonine (M00018)
Betaine biosynthesis, choline => betaine (M00555)
Glycine cleavage system (M00621)

## Related pathways
Glycolysis / Gluconeogenesis; Citrate cycle (TCA cycle); Purine metabolism; Alanine, aspartate and glutamate metabolism; Cysteine and methionine metabolism; Valine, leucine and isoleucine biosynthesis; Lysine biosynthesis; Arginine and proline metabolism; Cyanoamino acid metabolism; D-Amino acid metabolism; Glycerophospholipid metabolism; Sphingolipid metabolism; Pyruvate metabolism; Glyoxylate and dicarboxylate metabolism; Propanoate metabolism; Methane metabolism; Porphyrin metabolism; Sulfur metabolism
